Regulon: Peaxi162Scf00006g00229 targets
Species: Petunia axillaris
Database: PlantRegMap
Method: promoter scan with the factor's binding motif, no further support

Genes with the motif in their promoter (392):
Peaxi162Scf00661g00526, Peaxi162Scf00003t00271, Peaxi162Scf00041g00165, Peaxi162Scf00258g00520, Peaxi162Scf00102g01354, Peaxi162Scf00003g00367, Peaxi162Scf00071g00544, Peaxi162Scf00404g00108, Peaxi162Scf00081g00274, Peaxi162Scf00034g00145, Peaxi162Scf00592g00001, Peaxi162Scf00735g00516, Peaxi162Scf00016t00291, Peaxi162Scf00498g00448, Peaxi162Scf00006g00353, Peaxi162Scf00079g00089, Peaxi162Scf00396g00051, Peaxi162Scf00069g02134, Peaxi162Scf01055g00219, Peaxi162Scf00174g10025, Peaxi162Scf00643g00113, Peaxi162Scf00484g00018, Peaxi162Scf00095g00087, Peaxi162Scf00013g00437, Peaxi162Scf00179g00622,
Peaxi162Scf01149g00213, Peaxi162Scf00472g00610, Peaxi162Scf00129g00525, Peaxi162Scf00920g00012, Peaxi162Scf00503g00417, Peaxi162Scf00765g00215, Peaxi162Scf00406g00137, Peaxi162Scf00075g02122, Peaxi162Scf00446g00611, Peaxi162Scf00306t00051, Peaxi162Scf00471g00018, Peaxi162Scf00165g01726, Peaxi162Scf00535g00026, Peaxi162Scf00317g00121, Peaxi162Scf00150g00912, Peaxi162Scf00253g01614, Peaxi162Scf00226g00114, Peaxi162Scf00267g00061, Peaxi162Scf01105g00015, Peaxi162Scf00700g00530, Peaxi162Scf00329g00318, Peaxi162Scf00023g00142, Peaxi162Scf00592g00010, Peaxi162Scf00001g00306, Peaxi162Scf00528g00419,
Peaxi162Scf01294g00125, Peaxi162Scf00065g00322, Peaxi162Scf00420g00548, Peaxi162Scf00863g00003, Peaxi162Scf01086g00147, Peaxi162Scf00443g00058, Peaxi162Scf00073t00131, Peaxi162Scf00117g00009, Peaxi162Scf00110g00913, Peaxi162Scf01514g00003, Peaxi162Scf00003g00145, Peaxi162Scf01100g00118, Peaxi162Scf00232g00104, Peaxi162Scf00029g01714, Peaxi162Scf00021t00121, Peaxi162Scf00328g00089, Peaxi162Scf00345g00023, Peaxi162Scf00045g01732, Peaxi162Scf00401g00037, Peaxi162Scf00225g00527, Peaxi162Scf00770g00073, Peaxi162Scf00498g00056, Peaxi162Scf00201g00425, Peaxi162Scf00442g00003, Peaxi162Scf00463t00031,
Peaxi162Scf00171g00132, Peaxi162Scf00331t00111, Peaxi162Scf01347t00001, Peaxi162Scf00274g00119, Peaxi162Scf00406g00236, Peaxi162Scf00089g01411, Peaxi162Scf00615g00019, Peaxi162Scf00078g00529, Peaxi162Scf00299g00847, Peaxi162Scf00196g00053, Peaxi162Scf00000g05813, Peaxi162Scf01364g00015, Peaxi162Scf00451g00618, Peaxi162Scf00066g02121, Peaxi162Scf00821t00041, Peaxi162Scf00000g06812, Peaxi162Scf00187g00132, Peaxi162Scf00075g01616, Peaxi162Scf00538t00022, Peaxi162Scf00263g00147, Peaxi162Scf00827g00410, Peaxi162Scf00700g00051, Peaxi162Scf00618g00005, Peaxi162Scf00357g00732, Peaxi162Scf00538t00011,
Peaxi162Scf00753g00327, Peaxi162Scf00538g00127, Peaxi162Scf00932g00010, Peaxi162Scf00925g00323, Peaxi162Scf00654g00610, Peaxi162Scf00734g00059, Peaxi162Scf00329g00514, Peaxi162Scf00364g10015, Peaxi162Scf00679g00002, Peaxi162Scf00362g00251, Peaxi162Scf00066g01519, Peaxi162Scf00789t00041, Peaxi162Scf00454g00220, Peaxi162Scf00685g00610, Peaxi162Scf00082g00025, Peaxi162Scf00130g00930, Peaxi162Scf00100g00063, Peaxi162Scf00694t00031, Peaxi162Scf00781g00043, Peaxi162Scf00479g01011, Peaxi162Scf00002g00082, Peaxi162Scf00654g00024, Peaxi162Scf00895g00012, Peaxi162Scf00249g00025, Peaxi162Scf01183g00137,
Peaxi162Scf00665g00126, Peaxi162Scf00489g00025, Peaxi162Scf01007g00110, Peaxi162Scf01343g10012, Peaxi162Scf00000t00141, Peaxi162Scf00102g01143, Peaxi162Scf00102t00071, Peaxi162Scf00041g01738, Peaxi162Scf00103g00031, Peaxi162Scf00048g00136, Peaxi162Scf00089g01345, Peaxi162Scf00485g00410, Peaxi162Scf01003g00014, Peaxi162Scf00001t00051, Peaxi162Scf00385g00512, Peaxi162Scf00518g00718, Peaxi162Scf01205g00173, Peaxi162Scf00993g00024, Peaxi162Scf00919t00041, Peaxi162Scf00408g00019, Peaxi162Scf00592g00112, Peaxi162Scf00703g00025, Peaxi162Scf00174g00141, Peaxi162Scf00485g00072, Peaxi162Scf00004g04121,
Peaxi162Scf00108g00003, Peaxi162Scf00046g02010, Peaxi162Scf00003g04833, Peaxi162Scf00029g03211, Peaxi162Scf00984g10021, Peaxi162Scf01336g00020, Peaxi162Scf00908g00016, Peaxi162Scf01313g00236, Peaxi162Scf00160g01620, Peaxi162Scf00126g00321, Peaxi162Scf01692g00003, Peaxi162Scf00618t00072, Peaxi162Scf00809g00036, Peaxi162Scf00585g00029, Peaxi162Scf01073g00031, Peaxi162Scf00362g00255, Peaxi162Scf00037g01717, Peaxi162Scf00170g01111, Peaxi162Scf00721g00011, Peaxi162Scf00146g00111, Peaxi162Scf00237g00125, Peaxi162Scf00570g00713, Peaxi162Scf00077t00162, Peaxi162Scf00092g00152, Peaxi162Scf00113g00085,
Peaxi162Scf01294g00230, Peaxi162Scf00815g00351, Peaxi162Scf00304g00133, Peaxi162Scf00452g00229, Peaxi162Scf01134g00003, Peaxi162Scf00030g00127, Peaxi162Scf00929g00314, Peaxi162Scf00051g00107, Peaxi162Scf00087g02112, Peaxi162Scf00260g00418, Peaxi162Scf00009g01815, Peaxi162Scf00345g00410, Peaxi162Scf00047g00729, Peaxi162Scf00740t00001, Peaxi162Scf00001g04121, Peaxi162Scf00110g01921, Peaxi162Scf00000g00649, Peaxi162Scf00211g00105, Peaxi162Scf01042t00011, Peaxi162Scf00074g00025, Peaxi162Scf00420g00510, Peaxi162Scf00102g01226, Peaxi162Scf00017g00911, Peaxi162Scf00585g00318, Peaxi162Scf00306t00061,
Peaxi162Scf00076g00071, Peaxi162Scf00088g00218, Peaxi162Scf00007g01118, Peaxi162Scf00069g00093, Peaxi162Scf00168g00113, Peaxi162Scf00330g00006, Peaxi162Scf00024g01924, Peaxi162Scf00919g00044, Peaxi162Scf01242g00012, Peaxi162Scf00281g00042, Peaxi162Scf00051g00105, Peaxi162Scf01100g00112, Peaxi162Scf00855g00029, Peaxi162Scf00053g01412, Peaxi162Scf01149g00023, Peaxi162Scf00053g00716, Peaxi162Scf00232g00116, Peaxi162Scf00818g00323, Peaxi162Scf00703g00231, Peaxi162Scf00527g00321, Peaxi162Scf00626g00062, Peaxi162Scf00272g00023, Peaxi162Scf00789t00051, Peaxi162Scf00037g00136, Peaxi162Scf00618g00514,
Peaxi162Scf00370g00066, Peaxi162Scf00057g01112, Peaxi162Scf00592g00003, Peaxi162Scf00257g01626, Peaxi162Scf00921g00247, Peaxi162Scf00124g01724, Peaxi162Scf00428g00117, Peaxi162Scf00009g00042, Peaxi162Scf00919g00310, Peaxi162Scf00179g01014, Peaxi162Scf00714g00427, Peaxi162Scf00128g01627, Peaxi162Scf00466g00711, Peaxi162Scf00297g00098, Peaxi162Scf00396g01316, Peaxi162Scf00747g00121, Peaxi162Scf00017g03280, Peaxi162Scf71732t00001, Peaxi162Scf00390g00049, Peaxi162Scf00190g01214, Peaxi162Scf00176g01638, Peaxi162Scf00003g04129, Peaxi162Scf00016g00337, Peaxi162Scf00103g02125, Peaxi162Scf01390g00031,
Peaxi162Scf01113g00013, Peaxi162Scf00332g00525, Peaxi162Scf00348g00517, Peaxi162Scf00284g00528, Peaxi162Scf00128g00056, Peaxi162Scf01694g00020, Peaxi162Scf00175g00113, Peaxi162Scf00003g01410, Peaxi162Scf00984g00119, Peaxi162Scf00033g00086, Peaxi162Scf00154g00016, Peaxi162Scf00186g01613, Peaxi162Scf00047g00214, Peaxi162Scf00388g01015, Peaxi162Scf00408g00053, Peaxi162Scf00015g02219, Peaxi162Scf00456g00212, Peaxi162Scf00100t00031, Peaxi162Scf00401g00415, Peaxi162Scf01183g00139, Peaxi162Scf00535g00024, Peaxi162Scf00337g00718, Peaxi162Scf00544g00313, Peaxi162Scf01619g00003, Peaxi162Scf00363g00027,
Peaxi162Scf00044g01613, Peaxi162Scf00417g01021, Peaxi162Scf00078g01421, Peaxi162Scf00031g00261, Peaxi162Scf00985t00022, Peaxi162Scf00171g01018, Peaxi162Scf00362g00546, Peaxi162Scf00117t00151, Peaxi162Scf00897g00016, Peaxi162Scf01305g00030, Peaxi162Scf00045g00144, Peaxi162Scf00152t00042, Peaxi162Scf00445g00422, Peaxi162Scf00657g00511, Peaxi162Scf00175g00101, Peaxi162Scf00434g00730, Peaxi162Scf00938g00428, Peaxi162Scf00047g00103, Peaxi162Scf00008g00209, Peaxi162Scf00039g00036, Peaxi162Scf00121g02449, Peaxi162Scf00016g02736, Peaxi162Scf00581g00051, Peaxi162Scf00077t00161, Peaxi162Scf00168g01522,
Peaxi162Scf00071g00940, Peaxi162Scf00249t00101, Peaxi162Scf00621g00412, Peaxi162Scf00045g01326, Peaxi162Scf00129g00711, Peaxi162Scf00540g00520, Peaxi162Scf00199g00111, Peaxi162Scf00016g01133, Peaxi162Scf00168g00922, Peaxi162Scf00182g00119, Peaxi162Scf00338t00021, Peaxi162Scf01130g00215, Peaxi162Scf00538t00021, Peaxi162Scf00133g00157, Peaxi162Scf00468g00719, Peaxi162Scf00109g00015, Peaxi162Scf00423g00315, Peaxi162Scf00152t00152, Peaxi162Scf00694t00032, Peaxi162Scf00231g00253, Peaxi162Scf00102g00164, Peaxi162Scf00619g00214, Peaxi162Scf00062t00222, Peaxi162Scf01055g00214, Peaxi162Scf00081g00135,
Peaxi162Scf00003g00149, Peaxi162Scf00165g00152, Peaxi162Scf01211g00143, Peaxi162Scf00075g01414, Peaxi162Scf00042g00083, Peaxi162Scf00274g00443, Peaxi162Scf00015g00040, Peaxi162Scf00739g00014, Peaxi162Scf00347g01022, Peaxi162Scf00570g00076, Peaxi162Scf00192g00086, Peaxi162Scf14077g00001, Peaxi162Scf00450g00736, Peaxi162Scf00367g00519, Peaxi162Scf00580g00069, Peaxi162Scf00418g00742, Peaxi162Scf00328g00527, Peaxi162Scf00745g00849, Peaxi162Scf00397g00112, Peaxi162Scf00248g01414, Peaxi162Scf00928g00125, Peaxi162Scf00394g00418, Peaxi162Scf00628g00053, Peaxi162Scf01023g00009, Peaxi162Scf00318g00918,
Peaxi162Scf00415g00043, Peaxi162Scf00058g02410, Peaxi162Scf00078g00745, Peaxi162Scf00077g00164, Peaxi162Scf00173g00033, Peaxi162Scf00818g00217, Peaxi162Scf00234g00910, Peaxi162Scf00022g00015, Peaxi162Scf00078g00121, Peaxi162Scf00001g00129, Peaxi162Scf00038g02414, Peaxi162Scf00131g00209, Peaxi162Scf00119g00811, Peaxi162Scf00011g00065, Peaxi162Scf00981g00021, Peaxi162Scf00211g01010, Peaxi162Scf00363g00329, Peaxi162Scf01253g00021, Peaxi162Scf00677g00114, Peaxi162Scf00147t00061, Peaxi162Scf00002g00529, Peaxi162Scf00519g00423, Peaxi162Scf00017g03265, Peaxi162Scf00102g00214, Peaxi162Scf00682g00114,
Peaxi162Scf00064g00054, Peaxi162Scf00546g00531, Peaxi162Scf00437g00069, Peaxi162Scf00002g00534, Peaxi162Scf00684g00222, Peaxi162Scf00242g00118, Peaxi162Scf00817g00117, Peaxi162Scf00378g00010, Peaxi162Scf00338g00228, Peaxi162Scf00045g00726, Peaxi162Scf00997g00111, Peaxi162Scf00618g00629, Peaxi162Scf00981g00018, Peaxi162Scf00005g00118, Peaxi162Scf00009g00321, Peaxi162Scf00069g00163, Peaxi162Scf00171g00131
